1,4-dihydroxy-2-naphthoate biosynthesis in Corynebacterium choanae

Class: Quinol/quinone metabolism. Proteins placed by automatic annotation (unreviewed entries).

Sub-pathway: 1,4-dihydroxy-2-naphthoate from chorismate
Step 2 of 7: 2-succinyl-5-enolpyruvyl-6-hydroxy-3-cyclohexene-1-carboxylic-acid synthase (EC 2.2.1.9). Genes: menD (CCHOA_10380, A0A3G6J8L3)
  isochorismate + 2-oxoglutarate + H(+) = 5-enolpyruvoyl-6-hydroxy-2-succinyl-cyclohex-3-ene-1-carboxylate + CO2 [RHEA:25593]
Step 6 of 7: 1,4-dihydroxy-2-naphthoyl-CoA synthase (EC 4.1.3.36). Genes: menB (CCHOA_10390, A0A3G6J8R9)
  2-succinylbenzoyl-CoA + H(+) = 1,4-dihydroxy-2-naphthoyl-CoA + H2O [RHEA:26562]
